# Aminoacyl-tRNA biosynthesis - Eubacterium sulci
KEGG pathway euu00970
Organism: Eubacterium sulci (Prokaryotes > Bacteria > Clostridia > unclassified Anaerovoracaceae)
The steps and any description are KEGG's general ones. This genome's genes are matched to them by orthology.
Class: Genetic Information Processing > Translation

Reactions:
* L-Tyrosine => L-Tyrosyl-tRNA(Tyr). ATP + L-Tyrosine + tRNA(Tyr) <=> AMP + Diphosphate + L-Tyrosyl-tRNA(Tyr) (R02918, EC 6.1.1.1). Catalysed by tyrosyl-tRNA synthetase: ADJ67_00020.
* L-Alanine => L-Alanyl-tRNA. ATP + L-Alanine + tRNA(Ala) <=> AMP + Diphosphate + L-Alanyl-tRNA (R03038, EC 6.1.1.7). Catalysed by alanyl-tRNA synthetase: ADJ67_04310.
* L-Arginine => L-Arginyl-tRNA(Arg). ATP + L-Arginine + tRNA(Arg) <=> AMP + Diphosphate + L-Arginyl-tRNA(Arg) (R03646, EC 6.1.1.19). Catalysed by arginyl-tRNA synthetase: ADJ67_02025.
* L-Asparagine => L-Asparaginyl-tRNA(Asn). ATP + L-Asparagine + tRNA(Asn) <=> AMP + Diphosphate + L-Asparaginyl-tRNA(Asn) (R03648, EC 6.1.1.22). Catalysed by asparaginyl-tRNA synthetase: ADJ67_00135.
* L-Cysteine => L-Cysteinyl-tRNA(Cys). ATP + L-Cysteine + tRNA(Cys) <=> AMP + Diphosphate + L-Cysteinyl-tRNA(Cys) (R03650, EC 6.1.1.16). Catalysed by cysteinyl-tRNA synthetase: ADJ67_07610.
* L-Glutamine => Glutaminyl-tRNA. ATP + L-Glutamine + tRNA(Gln) <=> AMP + Diphosphate + Glutaminyl-tRNA (R03652, EC 6.1.1.18). Catalysed by glutaminyl-tRNA synthetase: ADJ67_02595.
* Glycine => Glycyl-tRNA(Gly). ATP + Glycine + tRNA(Gly) <=> AMP + Diphosphate + Glycyl-tRNA(Gly) (R03654, EC 6.1.1.14). Catalysed by glycyl-tRNA synthetase: ADJ67_03395.
* L-Histidine => L-Histidyl-tRNA(His). ATP + L-Histidine + tRNA(His) <=> AMP + Diphosphate + L-Histidyl-tRNA(His) (R03655, EC 6.1.1.21). Catalysed by histidyl-tRNA synthetase: ADJ67_04505.
* L-Isoleucine => L-Isoleucyl-tRNA(Ile). ATP + L-Isoleucine + tRNA(Ile) <=> AMP + Diphosphate + L-Isoleucyl-tRNA(Ile) (R03656, EC 6.1.1.5). Catalysed by isoleucyl-tRNA synthetase: ADJ67_03630.
* L-Leucine => L-Leucyl-tRNA. ATP + L-Leucine + tRNA(Leu) <=> AMP + Diphosphate + L-Leucyl-tRNA (R03657, EC 6.1.1.4). Catalysed by leucyl-tRNA synthetase: leuS (ADJ67_04480).
* L-Lysine => L-Lysyl-tRNA. ATP + L-Lysine + tRNA(Lys) <=> AMP + Diphosphate + L-Lysyl-tRNA (R03658, EC 6.1.1.6). Catalysed by lysyl-tRNA synthetase, class II: ADJ67_00005.
* L-Methionine => L-Methionyl-tRNA. ATP + L-Methionine + tRNA(Met) <=> AMP + Diphosphate + L-Methionyl-tRNA (R03659, EC 6.1.1.10). Catalysed by methionyl-tRNA synthetase: ADJ67_06395.
* L-Methionyl-tRNA + 10-Formyltetrahydrofolate <=> Tetrahydrofolate + N-Formylmethionyl-tRNA (R03940, EC 2.1.2.9). Catalysed by methionyl-tRNA formyltransferase: ADJ67_05200.
* L-Phenylalanine => L-Phenylalanyl-tRNA(Phe). ATP + L-Phenylalanine + tRNA(Phe) <=> AMP + Diphosphate + L-Phenylalanyl-tRNA(Phe) (R03660, EC 6.1.1.20). Catalysed by phenylalanyl-tRNA synthetase alpha chain: pheS (ADJ67_02005); phenylalanyl-tRNA synthetase beta chain: ADJ67_02010.
* L-Proline => L-Prolyl-tRNA(Pro). ATP + L-Proline + tRNA(Pro) <=> AMP + Diphosphate + L-Prolyl-tRNA(Pro) (R03661, EC 6.1.1.15). Catalysed by prolyl-tRNA synthetase: ADJ67_07620.
* L-Serine => L-Seryl-tRNA(Ser). ATP + L-Serine + tRNA(Ser) <=> AMP + Diphosphate + L-Seryl-tRNA(Ser) (R03662, EC 6.1.1.11). Catalysed by seryl-tRNA synthetase: ADJ67_07870.
* L-Threonine => L-Threonyl-tRNA(Thr). ATP + L-Threonine + tRNA(Thr) <=> AMP + Diphosphate + L-Threonyl-tRNA(Thr) (R03663, EC 6.1.1.3). Catalysed by threonyl-tRNA synthetase: ADJ67_01035.
* L-Tryptophan => L-Tryptophanyl-tRNA(Trp). ATP + L-Tryptophan + tRNA(Trp) <=> AMP + Diphosphate + L-Tryptophanyl-tRNA(Trp) (R03664, EC 6.1.1.2). Catalysed by tryptophanyl-tRNA synthetase: ADJ67_03680.
* L-Valine => L-Valyl-tRNA(Val). ATP + L-Valine + tRNA(Val) <=> AMP + Diphosphate + L-Valyl-tRNA(Val) (R03665, EC 6.1.1.9). Catalysed by valyl-tRNA synthetase: ADJ67_03975.
* L-Aspartate => L-Aspartyl-tRNA(Asp). tRNA(Asp) + L-Aspartate + ATP <=> L-Aspartyl-tRNA(Asp) + Diphosphate + AMP (R05577, EC 6.1.1.12). Catalysed by aspartyl-tRNA synthetase: ADJ67_04500.
* L-Glutamate => L-Glutamyl-tRNA(Glu). tRNA(Glu) + L-Glutamate + ATP <=> L-Glutamyl-tRNA(Glu) + Diphosphate + AMP (R05578, EC 6.1.1.17). Catalysed by glutamyl-tRNA synthetase: ADJ67_03435.
* L-Serine => L-Seryl-tRNA(Sec). ATP + L-Serine + tRNA(Sec) <=> AMP + Diphosphate + L-Seryl-tRNA(Sec) (R08218, EC 6.1.1.11). Catalysed by seryl-tRNA synthetase: ADJ67_07870.

Other genes on the map:
* ADJ67_07370: tRNA-Ala [K14218]
* ADJ67_07295: tRNA-Arg [K14219]
* ADJ67_03845: tRNA-Arg [K14219]
* ADJ67_02100: tRNA-Asn [K14220]
* ADJ67_03820: tRNA-Asp [K14221]
* ADJ67_05395: tRNA-Asp [K14221]
* ADJ67_05385: tRNA-Cys [K14222]
* ADJ67_03850: tRNA-Gln [K14223]
* ADJ67_05380: tRNA-Gln [K14223]
* ADJ67_05285: tRNA-Glu [K14224]
* ADJ67_03835: tRNA-Gly [K14225]
* ADJ67_03840: tRNA-Gly [K14225]
* ADJ67_05390: tRNA-His [K14226]
* ADJ67_05300: tRNA-Ile [K14227]
* ADJ67_05280: tRNA-Leu [K14228]
* ADJ67_02095: tRNA-Leu [K14228]
* ADJ67_04540: tRNA-Leu [K14228]
* ADJ67_06485: tRNA-Lys [K14229]
* ADJ67_03855: tRNA-Lys [K14229]
* ADJ67_02090: tRNA-Met [K14230]
* ADJ67_03880: tRNA-Met [K14230]
* ADJ67_05405: tRNA-Met [K14230]
* ADJ67_03885: tRNA-Phe [K14231]
* ADJ67_03875: tRNA-Pro [K14232]
* ADJ67_03860: tRNA-Ser [K14233]
* ADJ67_02765: tRNA-Ser [K14233]
* ADJ67_03865: tRNA-Ser [K14233]
* ADJ67_03825: tRNA-Thr [K14234]
* ADJ67_07580: tRNA-Thr [K14234]
* ADJ67_03870: tRNA-Trp [K14235]
* ADJ67_03830: tRNA-Tyr [K14236]
* ADJ67_03815: tRNA-Val [K14237]
* ADJ67_05400: tRNA-Val [K14237]
